One subsystem of EMBL GEMs Pseudovibrio hongkongensis UST20140214 015B, a genome-scale metabolic model of Pseudovibrio hongkongensis UST20140214 015B: 102 reactions and 59 genes.
The model file names no subsystems; reactions are grouped by the subsystem or pathway that their identifiers have in BiGG, VMH, KEGG or MetaCyc, so a group may be only a fragment of its pathway.

1. 2',3'-cyclic-nucleotide phosphodiesterase (UMP) (periplasm), EC 3.1.4.16
   2',3'-Cyclic UMP + H2O -> 3'-UMP + H+  (periplasm)
   Genes: WP_068316891.1

2. 3'-nucleotidase (UMP) (periplasm), EC 3.1.3.6
   3'-UMP + H2O -> Phosphate + Uridine  (periplasm)
   Genes: WP_068316891.1

3. 2',3'-cyclic-nucleotide phosphodiesterase (CMP) (periplasm), EC 3.1.4.16
   2',3'-Cyclic CMP + H2O -> 3'-cmp + H+  (periplasm)
   Genes: WP_068316891.1

4. 3'-nucleotidase (CMP) (periplasm), EC 3.1.3.6
   3'-cmp + H2O -> Cytidine + Phosphate  (periplasm)
   Genes: WP_068316891.1

5. 2',3'-cyclic-nucleotide phosphodiesterase (AMP) (periplasm), EC 3.1.4.16
   2',3'-Cyclic AMP + H2O -> 3'-AMP + H+  (periplasm)
   Genes: WP_068316891.1

6. 3'-nucleotidase (AMP) (periplasm), EC 3.1.3.6
   3'-AMP + H2O -> Adenosine + Phosphate  (periplasm)
   Genes: WP_068316891.1

7. 2',3'-cyclic-nucleotide phosphodiesterase (GMP) (periplasm), EC 3.1.4.16
   2',3'-Cyclic GMP + H2O -> 3'-GMP + H+  (periplasm)
   Genes: WP_068316891.1

8. 3'-nucleotidase (GMP) (periplasm), EC 3.1.3.6
   3'-GMP + H2O -> Guanosine + Phosphate  (periplasm)
   Genes: WP_068316891.1

9. Adenylate kinase, EC 2.7.4.3
   AMP + ATP <-> 2 ADP  (cytosol)
   Genes: WP_068314039.1

10. Adentylate kinase (GTP), EC 2.7.4.4
   AMP + GTP <-> ADP + GDP  (cytosol)
   Genes: WP_068312364.1 or WP_068314039.1

11. Adenylate cyclase, EC 4.6.1.1
   ATP -> CAMP + Diphosphate  (cytosol)
   Genes: WP_068311037.1 or (WP_068317944.1 and WP_068318698.1)

12. 3',5'-cyclic-nucleotide phosphodiesterase, EC 3.1.4.53
   CAMP + H2O -> AMP + H+  (cytosol)
   Genes: WP_068312268.1 or WP_068318729.1 or WP_068318799.1 or WP_082733858.1

13. AMP nucleosidase, EC 3.2.2.4
   AMP + H2O -> Adenine + Alpha-D-Ribose 5-phosphate  (cytosol)
   Genes: WP_068318487.1

14. Adenine deaminase, EC 3.5.4.2
   Adenine + H+ + H2O -> Hypoxanthine + Ammonium  (cytosol)
   Genes: WP_082733882.1

15. Hypoxanthine dehydrogenase, EC 1.17.1.4
   H2O + Hypoxanthine + Nicotinamide adenine dinucleotide -> H+ + Nicotinamide adenine dinucleotide - reduced + Xanthine  (cytosol)
   Genes: WP_068311433.1 or (WP_068312640.1 and WP_068312643.1)

16. Purine-nucleoside phosphorylase (Xanthosine), EC 2.4.2.1
   Phosphate + Xanthosine <-> Alpha-D-Ribose 1-phosphate + Xanthine  (cytosol)
   Genes: WP_068311728.1

17. Purine-nucleoside phosphorylase (Adenosine), EC 2.4.2.1
   Adenosine + Phosphate <-> Adenine + Alpha-D-Ribose 1-phosphate  (cytosol)
   Genes: WP_068311728.1

18. Adenine phosphoribosyltransferase, EC 2.4.2.8
   Adenine + 5-Phospho-alpha-D-ribose 1-diphosphate -> AMP + Diphosphate  (cytosol)
   Genes: WP_068310764.1 or WP_068315285.1

19. Purine-nucleoside phosphorylase (Deoxyadenosine), EC 2.4.2.1
   Deoxyadenosine + Phosphate <-> 2-Deoxy-D-ribose 1-phosphate + Adenine  (cytosol)
   Genes: WP_068311728.1

20. Deoxyuridine phosphorylase, EC 2.4.2.4
   Deoxyuridine + Phosphate <-> 2-Deoxy-D-ribose 1-phosphate + Uracil  (cytosol)
   Genes: WP_068311728.1 or WP_068311732.1

21. Purine-nucleoside phosphorylase (Deoxyguanosine), EC 2.4.2.4
   Deoxyguanosine + Phosphate <-> 2-Deoxy-D-ribose 1-phosphate + Guanine  (cytosol)
   Genes: WP_068311728.1

22. Purine-nucleoside phosphorylase (Deoxyinosine), EC 2.4.2.4
   Deoxyinosine + Phosphate <-> 2-Deoxy-D-ribose 1-phosphate + Hypoxanthine  (cytosol)
   Genes: WP_068311728.1

23. Thymidine phosphorylase, EC 2.4.2.4
   Phosphate + Thymidine <-> 2-Deoxy-D-ribose 1-phosphate + Thymine  (cytosol)
   Genes: WP_068311732.1

24. Hypoxanthine phosphoribosyltransferase (Hypoxanthine), EC 2.4.2.8
   Hypoxanthine + 5-Phospho-alpha-D-ribose 1-diphosphate -> IMP + Diphosphate  (cytosol)
   Genes: WP_068310764.1 or WP_068314288.1

25. 5'-nucleotidase (IMP), EC 3.1.3.5
   H2O + IMP -> Inosine + Phosphate  (cytosol)
   Genes: WP_068317617.1

26. Inosine hydrolase, EC 3.2.2.8
   H2O + Inosine -> Hypoxanthine + D-Ribose  (cytosol)
   Genes: WP_082733893.1

27. Purine-nucleoside phosphorylase (Inosine), EC 2.4.2.15
   Inosine + Phosphate <-> Hypoxanthine + Alpha-D-Ribose 1-phosphate  (cytosol)
   Genes: WP_068311728.1

28. Purine-nucleoside phosphorylase (Guanosine), EC 2.4.2.15
   Guanosine + Phosphate <-> Guanine + Alpha-D-Ribose 1-phosphate  (cytosol)
   Genes: WP_068311728.1

29. Guanine deaminase, EC 3.5.4.3
   Guanine + H+ + H2O -> Ammonium + Xanthine  (cytosol)
   Genes: WP_068311602.1

30. Xanthine dehydrogenase, EC 1.17.1.4
   H2O + Nicotinamide adenine dinucleotide + Xanthine -> H+ + Nicotinamide adenine dinucleotide - reduced + Urate  (cytosol)
   Genes: WP_068311433.1 or (WP_068312640.1 and WP_068312643.1)

31. Xanthine phosphoribosyltransferase, EC 2.4.2.8
   5-Phospho-alpha-D-ribose 1-diphosphate + Xanthine -> Diphosphate + Xanthosine 5'-phosphate  (cytosol)
   Genes: WP_068310764.1 or WP_068314288.1

32. 5'-nucleotidase (XMP), EC 3.1.3.5
   H2O + Xanthosine 5'-phosphate -> Phosphate + Xanthosine  (cytosol)
   Genes: WP_068316891.1 or WP_068317617.1

33. Xanthosine hydrolase, EC 3.2.2.1
   H2O + Xanthosine -> D-Ribose + Xanthine  (cytosol)
   Genes: WP_082733893.1

34. Guanine phosphoribosyltransferase, EC 2.4.2.8
   Guanine + 5-Phospho-alpha-D-ribose 1-diphosphate -> GMP + Diphosphate  (cytosol)
   Genes: WP_068310764.1 or WP_068314288.1

35. Guanylate kinase (GMP:ATP), EC 2.7.4.8
   ATP + GMP <-> ADP + GDP  (cytosol)
   Genes: WP_068312364.1

36. 5'-nucleotidase (GMP), EC 3.1.3.5
   GMP + H2O -> Guanosine + Phosphate  (cytosol)
   Genes: WP_068316891.1 or WP_068317617.1

37. Uracil phosphoribosyltransferase, EC 2.4.2.9
   5-Phospho-alpha-D-ribose 1-diphosphate + Uracil -> Diphosphate + UMP  (cytosol)
   Genes: WP_068311742.1

38. 5'-nucleotidase (UMP), EC 3.1.3.5
   H2O + UMP -> Phosphate + Uridine  (cytosol)
   Genes: WP_068312058.1 or WP_068316891.1 or WP_068317256.1 or WP_068317617.1

39. UMP kinase, EC 2.7.4.4
   ATP + UMP <-> ADP + UDP  (cytosol)
   Genes: WP_068311488.1 or WP_068316339.1

40. ATP amine hydrolysis (spontaneous), EC 3.5.4.18
   ATP + H+ + H2O -> ITP + Ammonium  (cytosol)
   Genes: none (spontaneous)

41. Adentylate kinase (ITP)
   AMP + ITP <-> ADP + IDP  (cytosol)
   Genes: WP_068314039.1

42. Nucleoside-triphosphatase (ITP), EC 3.6.1.5
   H2O + ITP -> H+ + IDP + Phosphate  (cytosol)
   Genes: WP_068315891.1

43. Nucleoside triphosphate pyrophosphorylase (itp), EC 3.6.1.8
   H2O + ITP -> H+ + IMP + Diphosphate  (cytosol)
   Genes: WP_068310979.1

44. Cytosine deaminase, EC 3.5.4.1
   Cytosine + H+ + H2O -> Ammonium + Uracil  (cytosol)
   Genes: WP_082734021.1

45. Cytidylate kinase (CMP), EC 2.7.4.25
   ATP + CMP <-> ADP + CDP  (cytosol)
   Genes: WP_068311488.1

46. Nucleoside-diphosphate kinase (ATP:CDP), EC 2.7.4.6
   ATP + CDP <-> ADP + CTP  (cytosol)
   Genes: WP_008551976.1 or WP_068314039.1

47. Nucleoside triphosphate pyrophosphorylase (ctp), EC 3.6.1.8
   CTP + H2O -> CMP + H+ + Diphosphate  (cytosol)
   Genes: WP_068310526.1 or WP_068312121.1 or WP_068318349.1

48. Ribonucleoside-diphosphate reductase (CDP), EC 1.17.4.1
   CDP + Reduced thioredoxin -> DCDP + H2O + Oxidized thioredoxin  (cytosol)
   Genes: WP_068311459.1 or WP_068312241.1 or (WP_068310132.1 and WP_082733651.1)

49. Cytidylate kinase (dCMP), EC 2.7.4.25
   ATP + DCMP <-> ADP + DCDP  (cytosol)
   Genes: WP_068311488.1

50. Nucleoside-diphosphate kinase (ATP:dCDP), EC 2.7.4.6
   ATP + DCDP <-> ADP + DCTP  (cytosol)
   Genes: WP_008551976.1 or WP_068314039.1

51. Nucleoside triphosphate pyrophosphorylase (dctp), EC 3.6.1.65
   DCTP + H2O -> DCMP + H+ + Diphosphate  (cytosol)
   Genes: WP_068310526.1 or WP_068312121.1 or WP_068318349.1

52. 5'-nucleotidase (dCMP), EC 3.1.3.89
   DCMP + H2O -> Deoxycytidine + Phosphate  (cytosol)
   Genes: WP_068316891.1 or WP_068317617.1

53. Deoxycytidine deaminase, EC 3.5.4.5
   Deoxycytidine + H+ + H2O -> Deoxyuridine + Ammonium  (cytosol)
   Genes: WP_068311726.1

54. Deoxyuridine kinase (ATP:Deoxyuridine), EC 2.7.1.21
   ATP + Deoxyuridine -> ADP + DUMP + H+  (cytosol)
   Genes: WP_068315225.1

55. 5'-nucleotidase (dUMP), EC 3.1.3.89
   DUMP + H2O -> Deoxyuridine + Phosphate  (cytosol)
   Genes: WP_068316891.1 or WP_068317256.1 or WP_068317617.1

56. Thymidylate synthase, EC 2.1.1.45
   DUMP + 5,10-Methylenetetrahydrofolate -> 7,8-Dihydrofolate + DTMP  (cytosol)
   Genes: WP_068314809.1

57. DTMP kinase, EC 2.7.4.9
   ATP + DTMP <-> ADP + DTDP  (cytosol)
   Genes: WP_068312694.1

58. Nucleoside-diphosphate kinase (ATP:dTDP), EC 2.7.4.6
   ATP + DTDP <-> ADP + DTTP  (cytosol)
   Genes: WP_008551976.1 or WP_068314039.1

59. Nucleoside triphosphate pyrophosphorylase (dttp), EC 3.6.1.19
   DTTP + H2O -> DTMP + H+ + Diphosphate  (cytosol)
   Genes: WP_068312121.1

60. 5'-nucleotidase (dTMP), EC 3.1.3.89
   DTMP + H2O -> Phosphate + Thymidine  (cytosol)
   Genes: WP_068316891.1 or WP_068317256.1 or WP_068317617.1

61. Thymidine kinase (ATP:thymidine), EC 2.7.1.21
   ATP + Thymidine -> ADP + DTMP + H+  (cytosol)
   Genes: WP_068315225.1

62. Uridylate kinase (dUMP), EC 2.7.4.9
   ATP + DUMP <-> ADP + DUDP  (cytosol)
   Genes: WP_068311488.1 or WP_068316339.1

63. Nucleoside-diphosphate kinase (ATP:dUDP), EC 2.7.4.6
   ATP + DUDP <-> ADP + DUTP  (cytosol)
   Genes: WP_008551976.1 or WP_068314039.1

64. DUTP diphosphatase, EC 3.6.1.23
   DUTP + H2O -> DUMP + H+ + Diphosphate  (cytosol)
   Genes: WP_068310920.1

65. Ribonucleoside-diphosphate reductase (CDP) (glutaredoxin)
   CDP + Glutaredoxin (reduced) -> DCDP + Glutaredoxin (oxidized) + H2O  (cytosol)
   Genes: WP_068310132.1 and WP_068310517.1 and WP_082733651.1

66. Diguanylate cyclase
   2 GTP -> 2 Diphosphate + Cyclic diguanosine monophosphate  (cytosol)
   Genes: WP_068311912.1 or WP_068312633.1 or WP_068313352.1 or WP_068316436.1 or WP_068317952.1 or WP_082733719.1 or WP_082733821.1 or WP_082733884.1

67. GTP amine hydrolysis (spontaneous)
   GTP + H+ + H2O -> Ammonium + XTP  (cytosol)
   Genes: none (spontaneous)

68. Nucleoside triphosphate pyrophosphorylase (xtp), EC 3.6.1.66
   H2O + XTP -> H+ + Diphosphate + Xanthosine 5'-phosphate  (cytosol)
   Genes: WP_068310979.1

69. Guanylate cyclase, EC 4.6.1.2
   GTP -> 3',5'-Cyclic GMP + Diphosphate  (cytosol)
   Genes: WP_068311037.1

70. 3',5'-cyclic-nucleotide phosphodiesterase, EC 3.1.4.35
   3',5'-Cyclic GMP + H2O -> GMP + H+  (cytosol)
   Genes: WP_068312268.1 or WP_068318729.1 or WP_068318799.1

71. Linear diguanylate phosphodiesterase
   H2O + 5-Phosphoguanylyl(3->5)guanosine -> 2 GMP + H+  (cytosol)

72. Nucleoside-diphosphate kinase (ATP:GDP), EC 2.7.4.6
   ATP + GDP <-> ADP + GTP  (cytosol)
   Genes: WP_008551976.1 or WP_068314039.1

73. Nucleoside-diphosphate kinase (ATP:UDP), EC 2.7.4.6
   ATP + UDP <-> ADP + UTP  (cytosol)
   Genes: WP_008551976.1 or WP_068314039.1

74. Nucleoside triphosphate pyrophosphorylase (utp), EC 3.6.1.8
   H2O + UTP -> H+ + Diphosphate + UMP  (cytosol)
   Genes: WP_068312121.1

75. Nicotinate-nucleotide adenylyltransferase, EC 2.7.7.18
   ATP + H+ + Nicotinate D-ribonucleotide <-> Deamino-NAD+ + Diphosphate  (cytosol)
   Genes: WP_068311545.1

76. 5'-nucleotidase (CMP), EC 3.1.3.91
   CMP + H2O -> Cytidine + Phosphate  (cytosol)
   Genes: WP_068312058.1 or WP_068316891.1 or WP_068317617.1

77. Cytidine deaminase, EC 3.5.4.5
   Cytidine + H+ + H2O -> Ammonium + Uridine  (cytosol)
   Genes: WP_068311726.1

78. 5'-nucleotidase (AMP), EC 3.1.3.5
   AMP + H2O -> Adenosine + Phosphate  (cytosol)
   Genes: WP_068316891.1 or WP_068317617.1

79. Adenosine deaminase, EC 3.5.4.4
   Adenosine + H+ + H2O -> Inosine + Ammonium  (cytosol)
   Genes: WP_068311736.1

80. Adenosine kinase, EC 2.7.1.74
   Adenosine + ATP -> ADP + AMP + H+  (cytosol)
   Genes: WP_068311145.1 or WP_068314039.1

81. Nucleoside triphosphate pyrophosphorylase (gtp), EC 3.6.1.8
   GTP + H2O -> GMP + H+ + Diphosphate  (cytosol)
   Genes: WP_068310526.1 or WP_068312121.1

82. Nucleoside triphosphate pyrophosphorylase (atp), EC 3.6.1.8
   ATP + H2O -> AMP + H+ + Diphosphate  (cytosol)
   Genes: WP_068312121.1

83. Nucleoside triphosphate tripolyhydrolase
   GTP + H2O -> Guanosine + Inorganic triphosphate  (cytosol)
   Genes: WP_068310664.1

84. Ribonucleoside-diphosphate reductase (ADP), EC 1.17.4.1
   ADP + Reduced thioredoxin -> DADP + H2O + Oxidized thioredoxin  (cytosol)
   Genes: WP_068311459.1 or WP_068312241.1

85. Deoxyadenylate kinase, EC 2.7.4.3
   ATP + DAMP <-> ADP + DADP  (cytosol)
   Genes: WP_068314039.1 or WP_068315311.1

86. Nucleoside-diphosphate kinase (ATP:dADP), EC 2.7.4.6
   ATP + DADP <-> ADP + DATP  (cytosol)
   Genes: WP_008551976.1 or WP_068314039.1

87. DATP amine hydrolysis (spontaneous)
   DATP + H+ + H2O -> DITP + Ammonium  (cytosol)
   Genes: none (spontaneous)

88. Nucleoside triphosphate pyrophosphorylase (ditp), EC 3.6.1.66
   DITP + H2O -> DIMP + H+ + Diphosphate  (cytosol)
   Genes: WP_068310979.1

89. 5'-nucleotidase (dIMP)
   DIMP + H2O -> Deoxyinosine + Phosphate  (cytosol)
   Genes: WP_068317617.1

90. Nucleoside triphosphate pyrophosphorylase (datp), EC 3.6.1.19
   DATP + H2O -> DAMP + H+ + Diphosphate  (cytosol)
   Genes: WP_068312121.1

91. 5'-nucleotidase (dAMP), EC 3.1.3.89
   DAMP + H2O -> Deoxyadenosine + Phosphate  (cytosol)
   Genes: WP_068316891.1 or WP_068317617.1

92. Deoxyadenosine deaminase, EC 3.5.4.4
   Deoxyadenosine + H+ + H2O -> Deoxyinosine + Ammonium  (cytosol)
   Genes: WP_068311736.1

93. Ribonucleoside-diphosphate reductase (ADP) (glutaredoxin)
   ADP + Glutaredoxin (reduced) -> DADP + Glutaredoxin (oxidized) + H2O  (cytosol)
   Genes: WP_068310132.1 and WP_068310517.1 and WP_082733651.1

94. Ribonucleoside-diphosphate reductase (GDP), EC 1.17.4.1
   GDP + Reduced thioredoxin -> DGDP + H2O + Oxidized thioredoxin  (cytosol)
   Genes: WP_068311459.1 or WP_068312241.1 or (WP_068310132.1 and WP_082733651.1)

95. Deoxyguanylate kinase (dGMP:ATP), EC 2.7.4.8
   ATP + DGMP <-> ADP + DGDP  (cytosol)
   Genes: WP_068312364.1

96. Nucleoside-diphosphate kinase (ATP:dGDP), EC 2.7.4.6
   ATP + DGDP <-> ADP + DGTP  (cytosol)
   Genes: WP_008551976.1 or WP_068314039.1

97. Nucleoside triphosphate pyrophosphorylase (dgtp), EC 3.6.1.19
   DGTP + H2O -> DGMP + H+ + Diphosphate  (cytosol)
   Genes: WP_068310526.1 or WP_068312121.1

98. 5'-nucleotidase (dGMP), EC 3.1.3.89
   DGMP + H2O -> Deoxyguanosine + Phosphate  (cytosol)
   Genes: WP_068316891.1 or WP_068317617.1

99. Nucleoside triphosphate tripolyhydrolase, EC 3.1.5.1
   DGTP + H2O -> Deoxyguanosine + Inorganic triphosphate  (cytosol)
   Genes: WP_068310664.1 or WP_068317599.1

100. Ribonucleoside-diphosphate reductase (GDP) (glutaredoxin)
   GDP + Glutaredoxin (reduced) -> DGDP + Glutaredoxin (oxidized) + H2O  (cytosol)
   Genes: WP_068310132.1 and WP_068310517.1 and WP_082733651.1

101. Ribonucleoside-diphosphate reductase (UDP), EC 1.17.4.1
   Reduced thioredoxin + UDP -> DUDP + H2O + Oxidized thioredoxin  (cytosol)
   Genes: WP_068311459.1 or WP_068312241.1

102. Ribonucleoside-diphosphate reductase (UDP) (glutaredoxin)
   Glutaredoxin (reduced) + UDP -> DUDP + Glutaredoxin (oxidized) + H2O  (cytosol)
   Genes: WP_068310132.1 and WP_068310517.1 and WP_082733651.1

Genes: WP_068316891.1, WP_068311736.1, WP_082733882.1, WP_068314039.1, WP_068312364.1, WP_068311037.1, WP_068317944.1, WP_068318698.1, WP_068311145.1, WP_068310764.1, WP_068315285.1, WP_068318487.1, WP_082734021.1, WP_068311726.1, WP_068311488.1, WP_068315311.1, WP_068311912.1, WP_068312633.1, WP_068313352.1, WP_068316436.1, WP_068317952.1, WP_082733719.1, WP_082733821.1, WP_082733884.1, WP_068312694.1, WP_068315225.1, WP_068311728.1, WP_068311732.1, WP_068310920.1, WP_068311602.1, WP_068314288.1, WP_068311433.1, WP_068312640.1, WP_068312643.1, WP_082733893.1, WP_008551976.1, WP_068311545.1, WP_068317256.1, WP_068317617.1, WP_068312058.1, WP_068315891.1, WP_068310526.1, WP_068312121.1, WP_068310979.1, WP_068318349.1, WP_068310664.1, WP_068317599.1, WP_068312268.1, WP_068318729.1, WP_068318799.1, WP_082733858.1, WP_068311459.1, WP_068312241.1, WP_068310132.1, WP_068310517.1, WP_082733651.1, WP_068314809.1, WP_068316339.1, WP_068311742.1

Subsystem: Nucleotide Salvage Pathway